One subsystem of EMBL GEMs Jeotgalibacillus campisalis SF 57, a genome-scale metabolic model of Jeotgalibacillus campisalis SF 57: 4 reactions and 3 genes.
The model file names no subsystems; reactions are grouped by the subsystem or pathway that their identifiers have in BiGG, VMH, KEGG or MetaCyc, so a group may be only a fragment of its pathway.

- H2O + NMN → Phosphate + N Ribosylnicotinamide C11H15N2O5 in the cytosol. Nicotinamide ribonucleotide phosphohydrolase (EC 3.1.3.5), encoded by WP_041060762.1 or WP_052477183.1.
- Phosphate + N Ribosylnicotinamide C11H15N2O5 ⇌ H+ + Nicotinamide + Alpha-D-Ribose 1-phosphate in the cytosol. Purine nucleoside phosphorylase (EC 2.4.2.1), encoded by WP_041057900.1.
- ATP + Nicotinate D-ribonucleoside → ADP + H+ + Nicotinate D-ribonucleotide in the cytosol. Nicotinate D-ribonucleotide synthase (ATP) (EC 2.7.1.173), encoded by WP_041060762.1.
- H2O + Nicotinate D-ribonucleotide → Phosphate + Nicotinate D-ribonucleoside in the cytosol. 5'-nucleotidase (EC 3.1.3.5), encoded by WP_052477183.1.

Genes: WP_041060762.1, WP_052477183.1, WP_041057900.1

Subsystem: NAD Metabolism